Protein glycosylation in Allochromatium humboldtianum

Class: Protein modification. Proteins placed by automatic annotation (unreviewed entries).

Other members. Genes: HW932_21390 (A0A850RLQ1)
